Vitamin B2 metabolism in Fusobacterium massiliense DSM 103085
Subsystem of AGORA2 Fusobacterium massiliense DSM 103085, a genome-scale metabolic model of Fusobacterium massiliense DSM 103085, version 2.01. It holds 9 reactions and 6 genes.

reaction | equation | compartment | EC | gene rule | PMID
DB4PS: 3,4-Dihydroxy-2-butanone-4-phosphate synthase | D-ribulose 5-phosphate(2-) => 3,4-dihydroxy-2-butanone 4-phosphate + Formate + H+ | cytosol | 4.1.99.12 | BQ2505_RS03470 | -
RBFSa: riboflavin synthase | 4-(1-D-Ribitylamino)-5-aminouracil + 3,4-dihydroxy-2-butanone 4-phosphate => 6,7-Dimethyl-8-(1-D-ribityl)lumazine + 2 H2O + phosphate | cytosol | 2.5.1.9 | BQ2505_RS03455 | -
RBFSb: riboflavin synthase | 2 6,7-Dimethyl-8-(1-D-ribityl)lumazine => 4-(1-D-Ribitylamino)-5-aminouracil + Riboflavin | cytosol | 2.5.1.9 | BQ2505_RS03465 | -
RBFK: Riboflavin Kinase | ATP + Riboflavin => ADP + FMN + H+ | cytosol | 2.7.1.26 | BQ2505_RS07120 | -
FMNAT: FMN Adenylyltransferase | ATP + FMN + H+ => FAD + Diphosphate | cytosol | 2.7.7.2 | BQ2505_RS07120 | -
GTPCII: GTP cyclohydrolase II | GTP + 3 H2O => 2,5-Diamino-6-hydroxy-4-(5-phosphoribosylamino)-pyrimidine + Formate + 2 H+ + Diphosphate | cytosol | 3.5.4.25 | BQ2505_RS03470 | -
DHPPDA: diaminohydroxyphosphoribosylaminopyrimidine deaminase | 2,5-Diamino-6-hydroxy-4-(5-phosphoribosylamino)-pyrimidine + H2O + H+ => 5-Amino-6-(5-phosphoribosylamino)uracil + Ammonium | cytosol | 3.5.4.26 | BQ2505_RS03460 | -
APRAUR: 5-amino-6-(5-phosphoribosylamino)uracil reductase | 5-Amino-6-(5-phosphoribosylamino)uracil + H+ + NADPH => 5-Amino-6-(5-phosphoribitylamino)uracil + NADP+ | cytosol | 1.1.1.193 | BQ2505_RS03460 | -
GTPDPK: GTP diphosphokinase | ATP + GTP => AMP + Guanosine 3-diphosphate 5-triphosphate + H+ | cytosol | 2.7.6.5 | BQ2505_RS03250 | -

Genes: BQ2505_RS03460, BQ2505_RS03470, BQ2505_RS07120, BQ2505_RS03250, BQ2505_RS03455, BQ2505_RS03465